Exopolysaccharide biosynthesis - Bradyrhizobium zaerense LLZ17
KEGG pathway bral00543
Organism: Bradyrhizobium zaerense LLZ17
Projected from a reference pathway through KEGG orthologs, so not all of it need apply to this organism.
Only part of this genome's gene assignments is listed here.
Class: Metabolism > Glycan biosynthesis and metabolism

Extracellular polysaccharides or exopolysaccharides (EPS) are diverse macromolecules synthesized by microorganisms and secreted into the surrounding environment. Major parts of biofilms for bacterial communities are formed by exopolysaccharides, such as colonic acid, alginate, Psl polysaccharide, poly-N-acetyl-glucosamine and vibrio polysaccharide. Other examples of EPSs include amylovoran and stewartan in plant-pathogenic bacteria, as well as industrially used xanthan.

Genes:
  cysE (AB8Z38_02120): serine O-acetyltransferase [K00640; EC 2.3.1.30]
